Protein glycosylation in Ploceus nigricollis

Class: Protein modification. Proteins placed by automatic annotation (unreviewed entries).

Member: alpha-1,6-mannosyl-glycoprotein 2-beta-N-acetylglucosaminyltransferase (EC 2.4.1.143). Genes: Mgat2 (PLONIG_R14749, A0A7L0Y5H6)
  an N(4)-{beta-D-GlcNAc-(1->2)-alpha-D-Man-(1->3)-[alpha-D-Man-(1->6)]-beta-D-Man-(1->4)-beta-D-GlcNAc-(1->4)-beta-D-GlcNAc}-L-asparaginyl-[protein] + UDP-N-acetyl-alpha-D-glucosamine = N(4)-{beta-D-GlcNAc-(1->2)-alpha-D-Man-(1->3)-[beta-D-GlcNAc-(1->2)-alpha-D-Man-(1->6)]-beta-D-Man-(1->4)-beta-D-GlcNAc-(1->4)-beta-D-GlcNAc}-L-asparaginyl-[protein] + UDP + H(+) [RHEA:12941]
Member: glycoprotein 6-alpha-L-fucosyltransferase (EC 2.4.1.68). Genes: Fut8 (PLONIG_R09237, A0A7L0YZ52)
  N(4)-{beta-D-GlcNAc-(1->2)-alpha-D-Man-(1->3)-[beta-D-GlcNAc-(1->2)-alpha-D-Man-(1->6)]-beta-D-Man-(1->4)-beta-D-GlcNAc-(1->4)-beta-D-GlcNAc}-L-asparaginyl-[protein] + GDP-beta-L-fucose = an N(4)-{beta-D-GlcNAc-(1->2)-alpha-D-Man-(1->3)-[beta-D-GlcNAc-(1->2)-alpha-D-Man-(1->6)]-beta-D-Man-(1->4)-beta-D-GlcNAc-(1->4)-[alpha-L-Fuc-(1->6)]-beta-D-GlcNAc}-L-asparaginyl-[protein] + GDP + H(+) [RHEA:12985]
Member: UDP-N-acetylglucosamine--dolichyl-phosphate N-acetylglucosaminephosphotransferase (EC 2.7.8.15). Genes: Dpagt1 (PLONIG_R12118, A0A7L0YG40)
  a di-trans,poly-cis-dolichyl phosphate + UDP-N-acetyl-alpha-D-glucosamine = an N-acetyl-alpha-D-glucosaminyl-diphospho-di-trans,poly-cis-dolichol + UMP [RHEA:13289]
Member: dolichyldiphosphatase (EC 3.6.1.43). Genes: Dolpp1 (PLONIG_R04454, A0A7L0Y3U9)
  a di-trans,poly-cis-dolichyl diphosphate + H2O = a di-trans,poly-cis-dolichyl phosphate + phosphate + H(+) [RHEA:14385]
Member: xylosylprotein 4-beta-galactosyltransferase (EC 2.4.1.133). Genes: B4galt7 (PLONIG_R14116, A0A7L0YHX8)
  3-O-(beta-D-xylosyl)-L-seryl-[protein] + UDP-alpha-D-galactose = 3-O-(beta-D-galactosyl-(1->4)-beta-D-xylosyl)-L-seryl-[protein] + UDP + H(+) [RHEA:15297]
Member: N-acetylgalactosaminide beta-1,3-galactosyltransferase (EC 2.4.1.122). Genes: C1galt1 (PLONIG_R13789, A0A7L0Z340)
  an N-acetyl-alpha-D-galactosaminyl derivative + UDP-alpha-D-galactose = a beta-D-galactosyl-(1->3)-N-acetyl-alpha-D-galactosaminyl derivative + UDP + H(+) [RHEA:15621]
Member: alpha-1,6-mannosyl-glycoprotein 6-beta-N-acetylglucosaminyltransferase (EC 2.4.1.155). Genes: Mgat5_1 (PLONIG_R11209, A0A7L0YTJ7), Mgat5b (PLONIG_R08328, A0A7L0Z867)
  N(4)-{beta-D-GlcNAc-(1->2)-[beta-D-GlcNAc-(1->4)]-alpha-D-Man-(1->3)-[beta-D-GlcNAc-(1->2)-alpha-D-Man-(1->6)]-beta-D-Man-(1->4)-beta-D-GlcNAc-(1->4)-beta-D-GlcNAc}-L-asparaginyl-[protein] + UDP-N-acetyl-alpha-D-glucosamine = N(4)-{beta-D-GlcNAc-(1->2)-[beta-D-GlcNAc-(1->4)]-alpha-D-Man-(1->3)-[beta-D-GlcNAc-(1->2)-[beta-D-GlcNAc-(1->6)]-alpha-D-Man-(1->6)]-beta-D-Man-(1->4)-beta-D-GlcNAc-(1->4)-beta-D-GlcNAc}-L-asparaginyl-[protein] + UDP + H(+) [RHEA:16921]
Member: dolichyl-phosphate-mannose--protein mannosyltransferase (EC 2.4.1.109). Genes: Pomt1 (PLONIG_R04823, A0A7L0Y285)
  a di-trans,poly-cis-dolichyl beta-D-mannosyl phosphate + L-seryl-[protein] = 3-O-(alpha-D-mannosyl)-L-seryl-[protein] + a di-trans,poly-cis-dolichyl phosphate + H(+) [RHEA:17377]
  a di-trans,poly-cis-dolichyl beta-D-mannosyl phosphate + L-threonyl-[protein] = 3-O-(alpha-D-mannosyl)-L-threonyl-[protein] + a di-trans,poly-cis-dolichyl phosphate + H(+) [RHEA:53396]
Member: N-acetyllactosamine synthase (EC 2.4.1.90). Genes: B4galt1 (PLONIG_R01191, A0A7L0Y9B7), B4galt2 (PLONIG_R08600, A0A7L0YN17), B4galt4 (PLONIG_R10837, A0A7L0YY15)
  N-acetyl-D-glucosamine + UDP-alpha-D-galactose = beta-D-galactosyl-(1->4)-N-acetyl-D-glucosamine + UDP + H(+) [RHEA:17745]
Member: dolichyl-phosphate beta-D-mannosyltransferase (EC 2.4.1.83). Genes: Dpm1 (PLONIG_R04515, A0A7L0YA11)
  a di-trans,poly-cis-dolichyl phosphate + GDP-alpha-D-mannose = a di-trans,poly-cis-dolichyl beta-D-mannosyl phosphate + GDP [RHEA:21184]
Member: dolichyl-diphosphooligosaccharide--protein glycotransferase (EC 2.4.99.18). Genes: Stt3b (PLONIG_R08700, A0A7L0YFT8), Stt3a (PLONIG_R10772, A0A7L0YTG0)
  a di-trans,poly-cis-dolichyl diphosphooligosaccharide + L-asparaginyl-[protein] = N(4)-(oligosaccharide-(1->4)-N-acetyl-beta-D-glucosaminyl-(1->4)-N-acetyl-beta-D-glucosaminyl)-L-asparaginyl-[protein] + a di-trans,poly-cis-dolichyl diphosphate + H(+) [RHEA:22980]
Member: galactosylgalactosylxylosylprotein 3-beta-glucuronosyltransferase (EC 2.4.1.135). Genes: B3gat2 (PLONIG_R07028, A0A7L0YFF1), B3gat1_0 (PLONIG_R12424, A0A7L0YNA8), B3gat1_1 (PLONIG_R10634, A0A7L0YS79)
  3-O-(beta-D-galactosyl-(1->3)-beta-D-galactosyl-(1->4)-beta-D-xylosyl)-L-seryl-[protein] + UDP-alpha-D-glucuronate = 3-O-(beta-D-GlcA-(1->3)-beta-D-Gal-(1->3)-beta-D-Gal-(1->4)-beta-D-Xyl)-L-seryl-[protein] + UDP + H(+) [RHEA:24168]
Member: GDP-Man:Man3GlcNAc2-PP-dolichol alpha-1,2-mannosyltransferase (EC 2.4.1.131). Genes: Alg11 (PLONIG_R11442, A0A7L0ZAP8)
  an alpha-D-Man-(1->3)-[alpha-D-Man-(1->6)]-beta-D-Man-(1->4)-beta-D-GlcNAc-(1->4)-alpha-D-GlcNAc-diphospho-di-trans,poly-cis-dolichol + 2 GDP-alpha-D-mannose = an alpha-D-Man-(1->2)-alpha-D-Man-(1->2)-alpha-D-Man-(1->3)-[alpha-D-Man-(1->6)]-beta-D-Man-(1->4)-beta-D-GlcNAc-(1->4)-alpha-D-GlcNAc-diphospho-di-trans,poly-cis-dolichol + 2 GDP + 2 H(+) [RHEA:29523]
Member: dolichyl-P-Man:Man7GlcNAc2-PP-dolichol alpha-1,6-mannosyltransferase (EC 2.4.1.260). Genes: Alg12 (PLONIG_R00045, A0A7L0YES9)
  an alpha-D-Man-(1->2)-alpha-D-Man-(1->2)-alpha-D-Man-(1->3)-[alpha-D-Man-(1->2)-alpha-D-Man-(1->3)-alpha-D-Man-(1->6)]-beta-D-Man-(1->4)-beta-D-GlcNAc-(1->4)-alpha-D-GlcNAc-diphospho-di-trans,poly-cis-dolichol + a di-trans,poly-cis-dolichyl beta-D-mannosyl phosphate = an alpha-D-Man-(1->2)-alpha-D-Man-(1->2)-alpha-D-Man-(1->3)-[alpha-D-Man-(1->2)-alpha-D-Man-(1->3)-[alpha-D-Man-(1->6)]-alpha-D-Man-(1->6)]-beta-D-Man-(1->4)-beta-D-GlcNAc-(1->4)-alpha-D-GlcNAc-diphospho-di-trans,poly-cis-dolichol + a di-trans,poly-cis-dolichyl phosphate + H(+) [RHEA:29535]
Member: dolichyl-P-Glc:Man9GlcNAc2-PP-dolichol alpha-1,3-glucosyltransferase (EC 2.4.1.267). Genes: Alg6 (PLONIG_R02122, A0A7L0YP33)
  an alpha-D-Man-(1->2)-alpha-D-Man-(1->2)-alpha-D-Man-(1->3)-[alpha-D-Man-(1->2)-alpha-D-Man-(1->3)-[alpha-D-Man-(1->2)-alpha-D-Man-(1->6)]-alpha-D-Man-(1->6)]-beta-D-Man-(1->4)-beta-D-GlcNAc-(1->4)-alpha-D-GlcNAc-diphospho-di-trans,poly-cis-dolichol + a di-trans,poly-cis-dolichyl beta-D-glucosyl phosphate = an alpha-D-Glc-(1->3)-alpha-D-Man-(1->2)-alpha-D-Man-(1->2)-alpha-D-Man-(1->3)-[alpha-D-Man-(1->2)-alpha-D-Man-(1->3)-[alpha-D-Man-(1->2)-alpha-D-Man-(1->6)]-alpha-D-Man-(1->6)]-beta-D-Man-(1->4)-beta-D-GlcNAc-(1->4)-alpha-D-GlcNAc-diphospho-di-trans,poly-cis-dolichol + a di-trans,poly-cis-dolichyl phosphate + H(+) [RHEA:30635]
Member: glucosylceramide beta-1,4-galactosyltransferase (EC 2.4.1.274). Genes: B4galt5 (PLONIG_R04514, A0A7L0Y3N8), B4galt6 (PLONIG_R02315, A0A7L0YSJ5)
  a beta-D-glucosyl-(1<->1')-N-acylsphing-4-enine + UDP-alpha-D-galactose = a beta-D-Gal-(1->4)-beta-D-Glc-(1<->1)-Cer(d18:1(4E)) + UDP + H(+) [RHEA:31495]
Member: protein O-mannose beta-1,4-N-acetylglucosaminyltransferase (EC 2.4.1.312). Genes: Pomgnt2 (PLONIG_R12765, A0A7L0YUA7)
  3-O-(alpha-D-mannosyl)-L-threonyl-[protein] + UDP-N-acetyl-alpha-D-glucosamine = 3-O-(N-acetyl-beta-D-glucosaminyl-(1->4)-alpha-D-mannosyl)-L-threonyl-[protein] + UDP + H(+) [RHEA:37663]
Member. Genes: B4gat1 (PLONIG_R05860, A0A7L0YX90)
  3-O-[beta-D-Xyl-(1->4)-Rib-ol-P-Rib-ol-P-3-beta-D-GalNAc-(1->3)-beta-D-GlcNAc-(1->4)-(O-6-P-alpha-D-Man)]-Thr-[protein] + UDP-alpha-D-glucuronate = 3-O-[beta-D-GlcA-(1->3)-beta-D-Xyl-(1->4)-Rib-ol-P-Rib-ol-P-3-beta-D-GalNAc-(1->3)-beta-D-GlcNAc-(1->4)-(O-6-P-alpha-D-Man)]-Thr-[protein] + UDP + H(+) [RHEA:46860]
Member: polypeptide N-acetylgalactosaminyltransferase (EC 2.4.1.41). Genes: Galnt10 (PLONIG_R08024, A0A7L0YDC4), Galnt11 (PLONIG_R03806, A0A7L0YJG3), Galnt2 (PLONIG_R12138, A0A7L0YP35), Galnt7 (PLONIG_R13853, A0A7L0YQ78), Galntl6 (PLONIG_R13849, A0A7L0YSP0), Galnt3 (PLONIG_R04619, A0A7L0YTC3), Galnt14 (PLONIG_R06622, A0A7L0YUZ5), Galnt16 (PLONIG_R10242, A0A7L0YYW9)
  L-threonyl-[protein] + UDP-N-acetyl-alpha-D-galactosamine = a 3-O-[N-acetyl-alpha-D-galactosaminyl]-L-threonyl-[protein] + UDP + H(+) [RHEA:52424]
  L-seryl-[protein] + UDP-N-acetyl-alpha-D-galactosamine = a 3-O-[N-acetyl-alpha-D-galactosaminyl]-L-seryl-[protein] + UDP + H(+) [RHEA:23956]
Member: ditrans,polycis-polyprenyl diphosphate synthase [(2E,6E)-farnesyl diphosphate specific] (EC 2.5.1.87). Genes: Nus1 (PLONIG_R12636, A0A7L0YI44)
  n isopentenyl diphosphate + (2E,6E)-farnesyl diphosphate = a di-trans,poly-cis-polyprenyl diphosphate + n diphosphate [RHEA:53008]
Member: D-ribitol-5-phosphate cytidylyltransferase (EC 2.7.7.40). Genes: Ispd (PLONIG_R02008, A0A7L0Y592)
  D-ribose 5-phosphate + CTP + H(+) = CDP-D-ribose + diphosphate [RHEA:53872]
  D-ribitol 5-phosphate + CTP + H(+) = CDP-L-ribitol + diphosphate [RHEA:12456]
  D-ribulose 5-phosphate + CTP + H(+) = CDP-D-ribulose + diphosphate [RHEA:53612]
Member. Genes: Pomgnt1 (PLONIG_R04431, A0A7L0YQ58)
  3-O-(alpha-D-mannosyl)-L-threonyl-[protein] + UDP-N-acetyl-alpha-D-glucosamine = 3-O-(N-acetyl-beta-D-glucosaminyl-(1->2)-alpha-D-mannosyl)-L-threonyl-[protein] + UDP + H(+) [RHEA:54128]
Member. Genes: Fut7 (PLONIG_R08862, A0A7L0YFP4)
  an N-acetyl-alpha-neuraminyl-(2->3)-beta-D-galactosyl-(1->4)-N-acetyl-beta-D-glucosaminyl derivative + GDP-beta-L-fucose = an alpha-Neu5Ac-(2->3)-beta-D-Gal-(1->4)-[alpha-L-Fuc-(1->3)]-beta-D-GlcNAc derivative + GDP + H(+) [RHEA:56076]
Member: 4-galactosyl-N-acetylglucosaminide 3-alpha-L-fucosyltransferase (EC 2.4.1.152); 3-galactosyl-N-acetylglucosaminide 4-alpha-L-fucosyltransferase (EC 2.4.1.65). Genes: Fut6 (PLONIG_R14046, A0A7L0YCQ0)
  an N-acetyl-alpha-neuraminyl-(2->3)-beta-D-galactosyl-(1->4)-N-acetyl-beta-D-glucosaminyl derivative + GDP-beta-L-fucose = an alpha-Neu5Ac-(2->3)-beta-D-Gal-(1->4)-[alpha-L-Fuc-(1->3)]-beta-D-GlcNAc derivative + GDP + H(+) [RHEA:56076]
  a beta-D-galactosyl-(1->4)-N-acetyl-beta-D-glucosaminyl derivative + GDP-beta-L-fucose = a beta-D-galactosyl-(1->4)-[alpha-L-fucosyl-(1->3)]-N-acetyl-beta-D-glucosaminyl derivative + GDP + H(+) [RHEA:14257]
  an alpha-Neu5Ac-(2->3)-beta-D-Gal-(1->4)-beta-D-GlcNAc-(1->3)-beta-D-Gal-(1->4)-[alpha-L-Fuc-(1->3)]-beta-D-GlcNAc derivative + GDP-beta-L-fucose = an alpha-Neu5Ac-(2->3)-beta-D-Gal-(1->4)-[alpha-L-Fuc-(1->3)]-beta-D-GlcNAc-(1->3)-beta-D-Gal-(1->4)-[alpha-L-Fuc-(1->3)]-beta-D-GlcNAc derivative + GDP + H(+) [RHEA:52864]
  beta-D-galactosyl-(1->4)-N-acetyl-D-glucosamine + GDP-beta-L-fucose = beta-D-galactosyl-(1->4)-[alpha-L-fucosyl-(1->3)]-N-acetyl-D-glucosamine + GDP + H(+) [RHEA:62824]
  a beta-D-galactosyl-(1->3)-N-acetyl-beta-D-glucosaminyl derivative + GDP-beta-L-fucose = a beta-D-galactosyl-(1->3)-[alpha-L-fucosyl-(1->4)]-N-acetyl-beta-D-glucosaminyl derivative + GDP + H(+) [RHEA:23628]
  an alpha-Neu5Ac-(2->3)-beta-D-Gal-(1->3)-D-GlcNAc derivative + GDP-beta-L-fucose = an alpha-Neu5Ac-(2->3)-beta-D-Gal-(1->3)-[alpha-L-Fuc-(1->4)]-beta-D-GlcNAc derivative + GDP + H(+) [RHEA:62904]
Member: 4-galactosyl-N-acetylglucosaminide 3-alpha-L-fucosyltransferase (EC 2.4.1.152). Genes: Fut9 (PLONIG_R14854, A0A7L0Y6H1)
  an N-acetyl-alpha-neuraminyl-(2->3)-beta-D-galactosyl-(1->4)-N-acetyl-beta-D-glucosaminyl derivative + GDP-beta-L-fucose = an alpha-Neu5Ac-(2->3)-beta-D-Gal-(1->4)-[alpha-L-Fuc-(1->3)]-beta-D-GlcNAc derivative + GDP + H(+) [RHEA:56076]
  a beta-D-galactosyl-(1->4)-N-acetyl-beta-D-glucosaminyl derivative + GDP-beta-L-fucose = a beta-D-galactosyl-(1->4)-[alpha-L-fucosyl-(1->3)]-N-acetyl-beta-D-glucosaminyl derivative + GDP + H(+) [RHEA:14257]
  an alpha-Neu5Ac-(2->3)-beta-D-Gal-(1->4)-beta-D-GlcNAc-(1->3)-beta-D-Gal-(1->4)-beta-D-GlcNAc derivative + GDP-beta-L-fucose = an alpha-Neu5Ac-(2->3)-beta-D-Gal-(1->4)-beta-D-GlcNAc-(1->3)-beta-D-Gal-(1->4)-[alpha-L-Fuc-(1->3)]-beta-D-GlcNAc derivative + GDP + H(+) [RHEA:68044]
  a neolactoside nLc4Cer + GDP-beta-L-fucose = a neolactoside III(3)-alpha-Fuc-nLc4Cer + GDP + H(+) [RHEA:48376]
  alpha-D-galactosyl-(1->3)-beta-D-galactosyl-(1->4)-N-acetyl-beta-D-glucosaminyl-(1->3)-beta-D-galactosyl-(1->4)-beta-D-glucosyl-(1<->1')-ceramide + GDP-beta-L-fucose = a neolactoside IV(3)-alpha-Gal,III(3)-alpha-Fuc-nLc4Cer + GDP + H(+) [RHEA:48380]
  alpha-N-glycoloylneuraminosyl-(2->3)-beta-D-galactosyl-(1->4)-N-acetyl-beta-D-glucosaminyl-(1->3)-beta-D-galactosyl-(1->4)-N-acetyl-beta-D-glucosaminyl-(1->3)-beta-D-galactosyl-(1->4)-beta-D-glucosyl-(1<->1')-ceramide + GDP-beta-L-fucose = alpha-N-glycoloylneuraminosyl-(2->3)-beta-D-galactosyl-(1->4)-N-acetyl-beta-D-glucosaminyl-(1->3)-beta-D-galactosyl-(1->4)-[alpha-L-fucosyl-(1->3)]-N-acetyl-beta-D-glucosaminyl-(1->3)-beta-D-galactosyl-(1->4)-beta-D-glucosyl-(1<->1')-ceramide + GDP + H(+) [RHEA:48388]
  beta-D-Gal-(1->4)-beta-D-GlcNAc-(1->3)-beta-D-Gal-(1->4)-D-Glc + GDP-beta-L-fucose = beta-D-Gal-(1->4)-[alpha-L-Fuc-(1->3)]-beta-D-GlcNAc-(1->3)-beta-D-Gal-(1->4)-D-Glc + GDP + H(+) [RHEA:77187]
  an alpha-L-Fuc-(1->2)-beta-D-Gal-(1->4)-beta-D-GlcNAc derivative + GDP-beta-L-fucose = an alpha-L-Fuc-(1->2)-beta-D-Gal-(1->4)-[alpha-L-Fuc-(1->3)]-beta-D-GlcNAc derivative + GDP + H(+) [RHEA:77191]
Member. Genes: Uggt1 (PLONIG_R00633, A0A7L0YK23)
  N(4)-(alpha-D-Man-(1->2)-alpha-D-Man-(1->2)-alpha-D-Man-(1->3)-[alpha-D-Man-(1->2)-alpha-D-Man-(1->3)-[alpha-D-Man-(1->2)-alpha-D-Man-(1->6)]-alpha-D-Man-(1->6)]-beta-D-Man-(1->4)-beta-D-GlcNAc-(1->4)-beta-D-GlcNAc)-L-asparaginyl-[protein] (N-glucan mannose isomer 9A1,2,3B1,2,3) + UDP-alpha-D-glucose = N(4)-(alpha-D-Glc-(1->3)-alpha-D-Man-(1->2)-alpha-D-Man-(1->2)-alpha-D-Man-(1->3)-[alpha-D-Man-(1->2)-alpha-D-Man-(1->3)-[alpha-D-Man-(1->2)-alpha-D-Man-(1->6)]-alpha-D-Man-(1->6)]-beta-D-Man-(1->4)-beta-D-GlcNAc-(1->4)-beta-D-GlcNAc)-L-asparaginyl-[protein] + UDP + H(+) [RHEA:61304]
Member: peptide-O-fucosyltransferase (EC 2.4.1.221). Genes: Fut10 (PLONIG_R07374, A0A7L0Y406), Fut11 (PLONIG_R12167, A0A7L0Y760), Pofut1 (PLONIG_R06613, A0A7L0YXM8)
  L-seryl-[protein] + GDP-beta-L-fucose = 3-O-(alpha-L-fucosyl)-L-seryl-[protein] + GDP + H(+) [RHEA:63644]
  L-threonyl-[protein] + GDP-beta-L-fucose = 3-O-(alpha-L-fucosyl)-L-threonyl-[protein] + GDP + H(+) [RHEA:70491]
Member: polyprenal reductase (EC 1.3.1.94); 3-oxo-5alpha-steroid 4-dehydrogenase (NADP(+)) (EC 1.3.1.22). Genes: Srd5a3 (PLONIG_R09382, A0A7L0YML4)
  a di-trans,poly-cis-dolichal + NADP(+) = a di-trans,poly-cis-polyprenal + NADPH + H(+) [RHEA:80727]
  17beta-hydroxy-5alpha-androstan-3-one + NADP(+) = testosterone + NADPH + H(+) [RHEA:50820]
  androst-4-ene-3,17-dione + NADPH + H(+) = 5alpha-androstan-3,17-dione + NADP(+) [RHEA:50816]
  a 3-oxo-5alpha-steroid + NADP(+) = a 3-oxo-Delta(4)-steroid + NADPH + H(+) [RHEA:54384]
Other members. Genes: Dpm2 (PLONIG_R04467, A0A7L0Y3S0), Alg8 (PLONIG_R05698, A0A7L0Y797), Alg9 (PLONIG_R01120, A0A7L0Y7F9), Ext1 (PLONIG_R03987, A0A7L0Y9C3), Galnt1 (PLONIG_R11402, A0A7L0Y9T8), Rpn1 (PLONIG_R03019, A0A7L0YA55), Magt1 (PLONIG_R07495, A0A7L0YB65), Galnt6 (PLONIG_R10149, A0A7L0YBC4), Tmtc4 (PLONIG_R09668, A0A7L0YBI7), Dad1 (PLONIG_R08949, A0A7L0YDC9), Rpn2 (PLONIG_R12658, A0A7L0YDY0), Ostc (PLONIG_R07846, A0A7L0YGT5), Tmtc2 (PLONIG_R11722, A0A7L0YMM5), Pomt2 (PLONIG_R09478, A0A7L0YPA8), Dpm3 (PLONIG_R14771, A0A7L0YQF7), B4galt3 (PLONIG_R10633, A0A7L0YRT3), Galnt13 (PLONIG_R11086, A0A7L0YWG2), Galnt9 (PLONIG_R03129, A0A7L0YXN3), Tusc3 (PLONIG_R07899, A0A7L0Z1A9), Galnt4 (PLONIG_R13632, A0A7L0Z2F4), Galnt15 (PLONIG_R09506, A0A7L0Z3Q7), Ddost (PLONIG_R03545, A0A7L0Z411), Ogt (PLONIG_R13332, A0A7L0Z5D2), Tmtc3 (PLONIG_R07243, A0A7L0ZAE9)
